Glycine biosynthesis in Balnearium lithotrophicum

Class: Amino-acid biosynthesis. Proteins placed by automatic annotation (unreviewed entries).

Sub-pathway: glycine from L-serine
Step 1 of 1: glycine hydroxymethyltransferase (EC 2.1.2.1). Genes: glyA (SAMN06269117_1354, A0A521E7W4)
  (6R)-5,10-methylene-5,6,7,8-tetrahydrofolate + glycine + H2O = (6S)-5,6,7,8-tetrahydrofolate + L-serine [RHEA:15481]
